Organism: Christensenella minuta. Proteins placed by automatic annotation (unreviewed entries).

Member: D-alanine--D-alanine ligase (EC 6.3.2.4). Genes: ddl (HMPREF3293_01848, A0A136Q3L3)
  2 D-alanine + ATP = D-alanyl-D-alanine + ADP + phosphate + H(+) [RHEA:11224]
Member: UDP-N-acetylmuramate dehydrogenase (EC 1.3.1.98). Genes: murB (HMPREF3293_02743, A0A136Q1V4)
  UDP-N-acetyl-alpha-D-muramate + NADP(+) = UDP-N-acetyl-3-O-(1-carboxyvinyl)-alpha-D-glucosamine + NADPH + H(+) [RHEA:12248]
Member: glutamate racemase (EC 5.1.1.3). Genes: murI (HMPREF3293_02429, A0A136Q3D6)
  L-glutamate = D-glutamate [RHEA:12813]
Member: UDP-N-acetylmuramoyl-L-alanine--D-glutamate ligase (EC 6.3.2.9). Genes: murD (HMPREF3293_02810, A0A136Q124)
  UDP-N-acetyl-alpha-D-muramoyl-L-alanine + D-glutamate + ATP = UDP-N-acetyl-alpha-D-muramoyl-L-alanyl-D-glutamate + ADP + phosphate + H(+) [RHEA:16429]
Member: UDP-N-acetylglucosamine 1-carboxyvinyltransferase (EC 2.5.1.7). Genes: murA (HMPREF3293_01944, A0A136Q431)
  phosphoenolpyruvate + UDP-N-acetyl-alpha-D-glucosamine = UDP-N-acetyl-3-O-(1-carboxyvinyl)-alpha-D-glucosamine + phosphate [RHEA:18681]
Member: UDP-N-acetylmuramate--L-alanine ligase (EC 6.3.2.8). Genes: HMPREF3293_02913 (A0A136Q117)
  UDP-N-acetyl-alpha-D-muramate + L-alanine + ATP = UDP-N-acetyl-alpha-D-muramoyl-L-alanine + ADP + phosphate + H(+) [RHEA:23372]
Member: UDP-N-acetylmuramoyl-L-alanyl-D-glutamate--2,6-diaminopimelate ligase (EC 6.3.2.13). Genes: murE (HMPREF3293_02812, A0A136Q0E8)
  UDP-N-acetyl-alpha-D-muramoyl-L-alanyl-D-glutamate + meso-2,6-diaminopimelate + ATP = UDP-N-acetyl-alpha-D-muramoyl-L-alanyl-gamma-D-glutamyl-meso-2,6-diaminopimelate + ADP + phosphate + H(+) [RHEA:23676]
Member: peptidoglycan glycosyltransferase (EC 2.4.99.28). Genes: HMPREF3293_00868 (A0A136Q668)
  [GlcNAc-(1->4)-Mur2Ac(oyl-L-Ala-gamma-D-Glu-L-Lys-D-Ala-D-Ala)](n)-di-trans,octa-cis-undecaprenyl diphosphate + beta-D-GlcNAc-(1->4)-Mur2Ac(oyl-L-Ala-gamma-D-Glu-L-Lys-D-Ala-D-Ala)-di-trans,octa-cis-undecaprenyl diphosphate = [GlcNAc-(1->4)-Mur2Ac(oyl-L-Ala-gamma-D-Glu-L-Lys-D-Ala-D-Ala)](n+1)-di-trans,octa-cis-undecaprenyl diphosphate + di-trans,octa-cis-undecaprenyl diphosphate + H(+) [RHEA:23708]
Member: UDP-N-acetylmuramoyl-tripeptide--D-alanyl-D-alanine ligase (EC 6.3.2.10). Genes: murF (HMPREF3293_01847, A0A136Q3I3)
  D-alanyl-D-alanine + UDP-N-acetyl-alpha-D-muramoyl-L-alanyl-gamma-D-glutamyl-meso-2,6-diaminopimelate + ATP = UDP-N-acetyl-alpha-D-muramoyl-L-alanyl-gamma-D-glutamyl-meso-2,6-diaminopimeloyl-D-alanyl-D-alanine + ADP + phosphate + H(+) [RHEA:28374]
Member: phospho-N-acetylmuramoyl-pentapeptide-transferase (EC 2.7.8.13). Genes: mraY (HMPREF3293_02811, A0A136Q0J2)
  UDP-N-acetyl-alpha-D-muramoyl-L-alanyl-gamma-D-glutamyl-meso-2,6-diaminopimeloyl-D-alanyl-D-alanine + di-trans,octa-cis-undecaprenyl phosphate = di-trans,octa-cis-undecaprenyl diphospho-N-acetyl-alpha-D-muramoyl-L-alanyl-D-glutamyl-meso-2,6-diaminopimeloyl-D-alanyl-D-alanine + UMP [RHEA:28386]
Member: undecaprenyldiphospho-muramoylpentapeptide beta-N-acetylglucosaminyltransferase (EC 2.4.1.227). Genes: murG (HMPREF3293_01236, A0A136Q5S3)
  di-trans,octa-cis-undecaprenyl diphospho-N-acetyl-alpha-D-muramoyl-L-alanyl-D-glutamyl-meso-2,6-diaminopimeloyl-D-alanyl-D-alanine + UDP-N-acetyl-alpha-D-glucosamine = di-trans,octa-cis-undecaprenyl diphospho-[N-acetyl-alpha-D-glucosaminyl-(1->4)]-N-acetyl-alpha-D-muramoyl-L-alanyl-D-glutamyl-meso-2,6-diaminopimeloyl-D-alanyl-D-alanine + UDP + H(+) [RHEA:31227]
Other members. Genes: HMPREF3293_02533 (A0A136Q1K0), HMPREF3293_00910 (A0A136Q6E9)

Pathway: peptidoglycan biosynthesis (cell wall biogenesis) in Christensenella minuta.
